EMBL GEMs Lentibacillus persicus DSM 22530, a genome-scale metabolic model of Lentibacillus persicus DSM 22530: subsystems with one or two reactions
The model file names no subsystems; reactions are grouped by the subsystem or pathway that their identifiers have in BiGG, VMH, KEGG or MetaCyc, so a group may be only a fragment of its pathway.

1. R Propane 1 2 diol dehydratase
   (R)-Propane-1,2-diol -> H2O + Propanal  (cytosol)
2. Methylmalonate-semialdehyde dehydrogenase (propanol), EC 1.2.1.87
   Coenzyme A + Nicotinamide adenine dinucleotide + Propanal <-> H+ + Nicotinamide adenine dinucleotide - reduced + Propanoyl-CoA  (cytosol)
   Genes: WP_090087450.1
Subsystem: 1 2 Propanediol Catabolism

1. Dehydrogluconokinase, EC 2.7.1.13
   ATP + 2 H+ + 2-Dehydro-D-gluconate -> ADP + 6-Phospho-2-dehydro-D-gluconate  (cytosol)
2. Phosphogluconate 2 dehydrogenase, EC 1.1.1.43
   Nicotinamide adenine dinucleotide phosphate - reduced + 6-Phospho-2-dehydro-D-gluconate <-> 6-Phospho-D-gluconate + 2 H+ + Nicotinamide adenine dinucleotide phosphate  (cytosol)
   Genes: WP_090087153.1
Subsystem: Glycolysis

1. 2 succinyl 6 hydroxy 2 4 cyclohexadiene 1 carboxylate synthase, EC 2.2.1.9, 2.5.1.64, 4.1.1.71
   2-Oxoglutarate + H+ + Isochorismate -> 2-Succinyl-6-hydroxy-2,4-cyclohexadiene-1-carboxylate + CO2 + Pyruvate  (cytosol)
   Genes: WP_090085046.1
Subsystem: Ubiquinone and other terpenoid-quinone biosynthesis

1. HPA permease
   H+ [periplasm] + 3 Hydroxyphenylacetic acid [periplasm] -> H+ [cytosol] + 3 Hydroxyphenylacetic acid [cytosol]
   Genes: WP_090085920.1
2. HPA monooxygenase, EC 1.14.14.9
   H+ + Nicotinamide adenine dinucleotide - reduced + O2 + 3 Hydroxyphenylacetic acid -> H2O + Nicotinamide adenine dinucleotide + 3-4-Dihydroxyphenylacetate  (cytosol)
   Genes: WP_090080247.1 and WP_090080250.1
Subsystem: Aromatic Acid Breakdown

1. 3-oxoadipyl-CoA thiolase, EC 2.3.1.174
   Coenzyme A + 3-Oxoadipyl-CoA -> Acetyl-CoA + Succinyl-CoA  (cytosol)
   Genes: WP_090080302.1 or WP_090085473.1
Subsystem: Benzoate degradation

1. 4-Aminobutyraldehyde:NAD+ oxidoreductase, EC 1.2.1.3
   4-Aminobutanal + H2O + Nicotinamide adenine dinucleotide phosphate -> 4-Aminobutanoate + 2 H+ + Nicotinamide adenine dinucleotide phosphate - reduced  (cytosol)
   Genes: WP_090085035.1
Subsystem: Urea cycle and metabolism of amino groups

1. Acetyl-CoA synthase (propionate), EC 6.2.1.17
   ATP + Coenzyme A + Propionate (n-C3:0) -> AMP + Propanoyl-CoA + Diphosphate  (cytosol)
   Genes: WP_090080183.1 or WP_090082961.1
2. Propionyl-CoA carboxylase, EC 6.4.1.3
   ATP + Bicarbonate + Propanoyl-CoA -> ADP + H+ + (S)-Methylmalonyl-CoA + Phosphate  (cytosol)
   Genes: WP_090080788.1 or WP_090083258.1 or (WP_090080788.1 and WP_090083263.1)
Subsystem: Propanoate metabolism

1. Acetoin dehydrogenase
   Coenzyme A + Nicotinamide adenine dinucleotide + R Acetoin -> Acetaldehyde + Acetyl-CoA + H+ + Nicotinamide adenine dinucleotide - reduced  (cytosol)
   Genes: (WP_090081957.1 and WP_090081960.1 and WP_090081963.1) or (WP_090080277.1 and WP_090080279.1 and WP_090080282.1 and WP_090085892.1)
Subsystem: Alternate Carbon, Butanediol Metabolism

1. Acylphosphatase (2), EC 3.6.1.7
   Acetyl phosphate + H2O -> Acetate + H+ + Phosphate  (cytosol)
   Genes: WP_090083220.1
Subsystem: Pyruvate Met

1. Adenylate kinase (d form)
   DAMP + DATP <-> 2 DADP  (cytosol)
   Genes: WP_090087248.1
2. Sulfate adenylyltransferase, EC 2.7.7.4
   ATP + H+ + Sulfate -> Adenosine 5'-phosphosulfate + Diphosphate  (cytosol)
   Genes: WP_090084236.1
Subsystem: Nucleotides

1. Phosphoribosylaminoimidazole carboxylase  ATP dependent
   5-amino-1-(5-phospho-D-ribosyl)imidazole + ATP + CO2 + H2O -> 5-amino-1-(5-phospho-D-ribosyl)imidazole-4-carboxylate + ADP + 2 H+ + Phosphate  (cytosol)
   Genes: WP_090086639.1 and WP_090086641.1
Subsystem: Purine metabolism (De novo)

1. D-alanine transaminase, EC 2.6.1.21
   2-Oxoglutarate + D-Alanine <-> D-Glutamate + Pyruvate  (cytosol)
   Genes: WP_090086503.1
Subsystem: Stickland Reaction

1. Aldehyde dehydrogenase  formaldehyde  NAD, EC 1.2.1.46
   Formaldehyde + H2O + Nicotinamide adenine dinucleotide -> Formate + 2 H+ + Nicotinamide adenine dinucleotide - reduced  (cytosol)
   Genes: WP_090080305.1
Subsystem: Redox Metabolism

1. Anthranilate synthase 2, EC 4.1.3.27
   Chorismate + Ammonium -> Anthranilate + H+ + H2O + Pyruvate  (cytosol)
   Genes: WP_090086037.1 and WP_090086039.1
Subsystem: Phenylalanine, tyrosine and tryptophan biosynthesis

1. B alanine pyruvate aminotransferase, EC 2.6.1.18
   Beta-Alanine + Pyruvate <-> L-Alanine + Malonate semialdehyde  (cytosol)
Subsystem: beta-Alanine metabolism

1. Betaine-aldehyde dehydrogenase, EC 1.2.1.8
   Betaine aldehyde + H2O + Nicotinamide adenine dinucleotide phosphate -> Glycine betaine + 2 H+ + Nicotinamide adenine dinucleotide phosphate - reduced  (cytosol)
   Genes: WP_090085420.1 or WP_090087468.1
2. CHOLINE-SULFATASE-RXN, EC 3.1.6.6
   H2O + Choline sulfate -> Choline + H+ + Sulfate  (cytosol)
   Genes: WP_090084187.1
Subsystem: Alternate Carbon and Nitrogen source, Amines and Polyamines Metabolism

1. Benzaldehyde dehydrogenase, EC 1.2.1.29
   H2O + Nicotinamide adenine dinucleotide + Benzaldehyde -> 2 H+ + Nicotinamide adenine dinucleotide - reduced + Benzoate  (cytosol)
   Genes: WP_090082764.1
2. VNDH 2, EC 1.2.1.64
   H2O + Nicotinamide adenine dinucleotide + 4-Hydroxybenzaldehyde -> 4-Hydroxybenzoate + 2 H+ + Nicotinamide adenine dinucleotide - reduced  (cytosol)
   Genes: WP_090082764.1
Subsystem: Aromatic Compound degradation

1. Choline dehydrogenase, EC 1.1.1.1
   Choline + Nicotinamide adenine dinucleotide -> Betaine aldehyde + H+ + Nicotinamide adenine dinucleotide - reduced  (cytosol)
   Genes: WP_090085436.1
2. D amino acid oxidase, EC 1.4.3.3
   D-Alanine + H2O + O2 -> Hydrogen peroxide + Ammonium + Pyruvate  (cytosol)
   Genes: WP_090086552.1
Subsystem: Other Amino Acid Metabolism

1. Dihydropyrimidinase (5,6-dihydrouracil), EC 3.5.2.2
   5,6-dihydrouracil + H2O -> H+ + N-Carbamoyl-beta-alanine  (cytosol)
2. B-ureidopropionase, EC 3.5.1.6
   2 H+ + H2O + N-Carbamoyl-beta-alanine -> Beta-Alanine + CO2 + Ammonium  (cytosol)
   Genes: WP_090087467.1
Subsystem: Pyrimidine catabolism

1. GTP cyclohydrolase II
   GTP + 3 H2O -> Formate + 2 H+ + Diphosphate + 2 5 Diamino 6 hydroxy 4 5 phosphoribosylamino pyrimidine  (cytosol)
   Genes: WP_090086747.1
2. Diaminohydroxyphosphoribosylaminopyrimidine deaminase
   H+ + H2O + 2 5 Diamino 6 hydroxy 4 5 phosphoribosylamino pyrimidine -> 5-Amino-6-(5'-phosphoribosylamino)uracil + Ammonium  (cytosol)
   Genes: WP_090086742.1
Subsystem: Riboflavin metabolism

1. Decaprenyl synthase, EC 2.5.1.91
   Farnesyl diphosphate + 7 Isopentenyl diphosphate -> 7 Diphosphate + All trans Decaprenyl diphosphate  (cytosol)
2. Undecaprenyl-diphosphate synthase
   Isopentenyl diphosphate + All trans Decaprenyl diphosphate -> Diphosphate + Undecaprenyl diphosphate  (cytosol)
   Genes: WP_090083460.1
Subsystem: Polyprenyl Metabolism

1. Fatty acid biosynthesis (n-C20:0)
   3 H+ + Malonyl-[acyl-carrier protein] + 2 Nicotinamide adenine dinucleotide phosphate - reduced + Octadecanoyl-ACP (n-C18:0ACP) -> Acyl carrier protein + CO2 + H2O + 2 Nicotinamide adenine dinucleotide phosphate + Eicosanoyl-ACP (n-C20:0)  (cytosol)
Subsystem: Fatty acid synthesis

1. Formate dehydrogenase, EC 1.2.1.2
   Formate + Nicotinamide adenine dinucleotide -> CO2 + Nicotinamide adenine dinucleotide - reduced  (cytosol)
   Genes: WP_090080517.1 and WP_090080555.1
Subsystem: Methane metabolism

1. FMN dependent monooxygenase  hexanesulfonate
   O2 + Flavin mononucleotide reduced + Hexanesulfonate -> FMN + H+ + H2O + Sulfite + Hexanal  (cytosol)
2. Sulfite reductase  NADPH2, EC 1.8.1.2
   4 H+ + 3 Nicotinamide adenine dinucleotide phosphate - reduced + Sulfite -> 3 H2O + Hydrogen sulfide + 3 Nicotinamide adenine dinucleotide phosphate  (cytosol)
   Genes: WP_090084483.1 or WP_090084486.1
Subsystem: Phosphate and sulfur

1. Quinon:iron(III) oxidoreductase
   2 Fe3+ [extracellular space] + Ubiquinol [cytosol] -> 2 Fe2+ [extracellular space] + 2 H+ [extracellular space] + Ubiquinone [cytosol]
Subsystem: Energy Metabolism

1. Glycine cleavage complex, EC 2.1.2.10
   5,6,7,8-Tetrahydrofolate + S Aminomethyldihydrolipoylprotein -> 5,10-Methylenetetrahydrofolate + Ammonium + Dihydrolipolprotein  (cytosol)
   Genes: WP_090080957.1 or (WP_090080957.1 and WP_090084799.1)
Subsystem: One carbon pool by folate

1. D-glucarate transport via proton symport, reversible
   D-Glucarate [extracellular space] + H+ [extracellular space] <-> D-Glucarate [cytosol] + H+ [cytosol]
Subsystem: Putative Transporters

1. Glyoxalase I; Ni-dependent, EC 4.4.1.5
   (R)-S-Lactoylglutathione <-> Reduced glutathione + Methylglyoxal  (cytosol)
Subsystem: Calvin cycle/Pentose phosphate pathway

1. Glutathione peridoxase, EC 1.11.1.9
   2 Reduced glutathione + Hydrogen peroxide -> Oxidized glutathione + 2 H2O  (cytosol)
   Genes: WP_090087818.1
Subsystem: Glutathione metabolism

1. Hydroxymethylglutaryl-CoA lyase, EC 4.1.3.4
   Hydroxymethylglutaryl CoA -> Acetoacetate + Acetyl-CoA  (cytosol)
   Genes: WP_090082668.1
Subsystem: Terpenoid backbone biosynthesis

1. Potassium transport out via proton antiport
   Potassium [cytosol] + H+ [extracellular space] -> H+ [cytosol] + Potassium [extracellular space]
   Genes: WP_090081308.1 or WP_090081311.1 or WP_090081314.1 or WP_090081322.1 or WP_090081326.1 or WP_090083307.1
Subsystem: Channel-type facilitator

1. Mehler reaction, EC 1.6.3.2
   H+ + Nicotinamide adenine dinucleotide phosphate - reduced + 0.5 O2 -> H2O + Nicotinamide adenine dinucleotide phosphate  (cytosol)
   Genes: WP_090080333.1
Subsystem: Photosynthesis

1. Myo Inositol 1 phosphate synthase, EC 5.5.1.4
   D-Glucose 6-phosphate -> 1D-myo-Inositol 1-phosphate  (cytosol)
   Genes: WP_090082760.1
Subsystem: Inositol phosphate metabolism

1. Methylmalonate-semialdehyde dehydrogenase (malonic semialdehyde), EC 1.2.1.27
   Coenzyme A + Malonate semialdehyde + Nicotinamide adenine dinucleotide -> Acetyl-CoA + CO2 + Nicotinamide adenine dinucleotide - reduced  (cytosol)
   Genes: WP_090087450.1
Subsystem: Inositol Metabolism

1. 5,10-methylenetetrahydrofolate reductase (Ferredoxin) Electron bifurcating
   H+ + 5,10-Methylenetetrahydrofolate + 2 Nicotinamide adenine dinucleotide - reduced + Ferredoxin (oxidized form 4:2) <-> 5-Methyltetrahydrofolate + 2 Nicotinamide adenine dinucleotide + Ferredoxin (reduced form 4:2)  (cytosol)
Subsystem: Wood Ljungadhl Pathway

1. NAPRTase, EC 2.4.2.11
   H+ + Nicotinate + 5-Phospho-alpha-D-ribose 1-diphosphate -> Nicotinate D-ribonucleotide + Diphosphate  (cytosol)
   Genes: WP_090084916.1
Subsystem: Nicotinate and nicotinamide metabolism

1. Nucleoside-triphosphatase (ATP), EC 3.6.4.9
   ATP + H2O -> ADP + H+ + Phosphate  (cytosol)
   Genes: WP_090081222.1 or WP_090083097.1 or WP_090083650.1
2. ATP maintenance requirement, EC 3.6.1.15, 3.6.1.3, 3.6.1.5
   ATP + H2O -> ADP + H+ + Phosphate  (cytosol)
   Genes: none (spontaneous)
Subsystem: Biomass and maintenance functions

1. Oxalate decarboxylase, EC 4.1.1.2
   H+ + Oxalate -> CO2 + Formate  (cytosol)
Subsystem: Photorespiration/Glyoxylate Degredation

1. D sorbitol dehydrogenase  D fructose producing, EC 1.1.1.15
   Nicotinamide adenine dinucleotide + D-Sorbitol -> D-Fructose + H+ + Nicotinamide adenine dinucleotide - reduced  (cytosol)
   Genes: WP_090080325.1 or WP_090085858.1 or WP_090085863.1
Subsystem: Fructose and mannose metabolism

1. D sorbitol transport in via proton symport
   H+ [extracellular space] + D-Sorbitol [extracellular space] -> H+ [cytosol] + D-Sorbitol [cytosol]
Subsystem: Secondary transporters

1. Serine-pyruvate aminotransferase, EC 2.6.1.51
   Pyruvate + L-Serine <-> L-Alanine + Hydroxypyruvate  (cytosol)
   Genes: WP_090085397.1
Subsystem: Alanine, aspartate and glutamate metabolism

1. Succinyl-coA reductase (NADPH), EC 1.2.1.76
   H+ + Nicotinamide adenine dinucleotide phosphate - reduced + Succinyl-CoA <-> Coenzyme A + Nicotinamide adenine dinucleotide phosphate + Succinic semialdehyde  (cytosol)
   Genes: WP_090086408.1
Subsystem: Oxidoreduction of electron transfer metabolites

1. Succinate transport via ABC system
   ATP [cytosol] + H2O [cytosol] + Succinate [extracellular space] -> ADP [cytosol] + H+ [cytosol] + Phosphate [cytosol] + Succinate [cytosol]
   Genes: WP_090080123.1
Subsystem: SUCC transport

1. DTDP-4-dehydrorhamnose reductase, EC 1.1.1.133
   DTDP-L-rhamnose + Nicotinamide adenine dinucleotide phosphate <-> DTDP-4-dehydro-6-deoxy-L-mannose + H+ + Nicotinamide adenine dinucleotide phosphate - reduced  (cytosol)
   Genes: WP_090085578.1
Subsystem: Lipopolysaccharide biosynthesis

1. Hydrogen peroxide reductase (thioredoxin), EC 1.11.1.16
   Hydrogen peroxide + Reduced thioredoxin -> 2 H2O + Oxidized thioredoxin  (cytosol)
   Genes: (WP_090079785.1 and WP_090086881.1) or (WP_090081648.1 and WP_090086881.1)
Subsystem: Cofactor and Prosthetic Group Metabolism

1. Thiaminase, EC 3.5.99.2
   H2O + Thiamin -> 4-Amino-5-hydroxymethyl-2-methylpyrimidine + 4-Methyl-5-(2-hydroxyethyl)-thiazole + H+  (cytosol)
   Genes: WP_090086544.1
Subsystem: Thiamine metabolism

1. Tryptophan transaminase, EC 2.6.1.27
   2-Oxoglutarate + L-Tryptophan <-> L-Glutamate + Indolepyruvate  (cytosol)
   Genes: WP_090084253.1
Subsystem: Tryptophan metabolism

1. UDP-N-acetyl-D-glucosamine 2-epimerase (Hydrolysis), EC 5.1.3.7
   H2O + UDP-N-acetyl-D-glucosamine -> N-Acetyl-D-mannosamine + H+ + UDP  (cytosol)
   Genes: WP_090085681.1 or WP_090086067.1
Subsystem: Aminosugar metabolism